Organism: Calamus simplicifolius
Source: MapMan bin assignment (PLAZA 5.0)

Subgroup 1 (4):
CALSI_Maker00047419, CALSI_Maker00047425, CALSI_Maker00027994, CALSI_Maker00019953

MapMan bin: Protein modification > glycosylation > C-linked glycosylation
Identifier: 18.1.3
Parent bin: Protein modification > glycosylation
Child terms with annotated genes: Protein modification > glycosylation > C-linked glycosylation > C-glucosyltransferase (CGT) (4)
